Organism: Ostreococcus lucimarinus
Source: MapMan bin assignment (Mercator4 X4, Ensembl Plants 39)

Genes assigned to this bin (1):
- OSTLU_45844 (hypothetical protein)

MapMan bin: Cell cycle > mitosis and meiosis > metaphase to anaphase transition > Anaphase-Promoting Complex/Cyclosome (APC/C)-dependent ubiquitination > APC/C E3 ubiquitin ligase complex > platform subcomplex > APC1 component
Identifier: 13.3.4.1.1.1.1
Parent bin: Cell cycle > mitosis and meiosis > metaphase to anaphase transition > Anaphase-Promoting Complex/Cyclosome (APC/C)-dependent ubiquitination > APC/C E3 ubiquitin ligase complex > platform subcomplex
